Styrene degradation - Microbacterium wangchenii
KEGG pathway mwa00643
Organism: Microbacterium wangchenii (Prokaryotes > Bacteria > Actinomycetota > Microbacterium)
Derived from the reference map by orthology, which does not show that the pathway is active here.
Class: Metabolism > Xenobiotics biodegradation and metabolism

[Reactions]
* Acrylamide => Acrylic acid. Acrylic acid + Ammonia <=> Acrylamide + H2O (R05551, EC 3.5.1.4). Catalysed by amidase: E4K62_00490, E4K62_05660, E4K62_13685.
* 3-Vinylcatechol => 2-Hydroxy-6-oxoocta-2,4,7-trienoate. 3-Vinylcatechol + Oxygen <=> 2-Hydroxy-6-oxoocta-2,4,7-trienoate (R05404, EC 1.13.11.2). Catalysed by catechol 2,3-dioxygenase: E4K62_01955; catechol 2,3-dioxygenase: E4K62_12880.
* 2-Phenylacetamide => Phenylacetic acid. 2-Phenylacetamide + H2O <=> Phenylacetic acid + Ammonia (R02540, EC 3.5.1.4). Catalysed by amidase: E4K62_00490, E4K62_05660, E4K62_13685.
* Phenylacetonitrile => Phenylacetic acid. Phenylacetonitrile + 2 H2O <=> Phenylacetic acid + Ammonia (R07855, EC 3.5.5.1). Catalysed by nitrilase: E4K62_06530.
